Potri.001G322700 targets
Populus trichocarpa, PlantRegMap

Method: promoter motif matches that lie in conserved elements or pass the FunTFBS conservation filter

Targets with a functional binding site (FunTFBS) (38):
Potri.001G274000 Potri.005G250600 Potri.001G021300 Potri.005G002300 Potri.012G138000 Potri.006G138800 Potri.001G080100 Potri.015G148500 Potri.019G131100 Potri.T076400 Potri.009G112500 Potri.004G161600 Potri.008G162400 Potri.003G112800 Potri.006G248000 Potri.001G322800 Potri.005G037700 Potri.005G045300 Potri.006G009600 Potri.004G201100 Potri.012G117500 Potri.014G134900 Potri.009G074400 Potri.006G149800 Potri.001G283600
Potri.001G100600 Potri.002G006400 Potri.012G029900 Potri.009G153500 Potri.012G017400 Potri.006G009500 Potri.001G275800 Potri.015G018800 Potri.011G114700 Potri.002G012200 Potri.014G053000 Potri.009G167300 Potri.T137100

Targets with a motif in a conserved element (122):
Potri.006G210400, Potri.012G093700, Potri.012G107900, Potri.008G071600, Potri.010G221300, Potri.001G048000, Potri.001G228600, Potri.018G013100, Potri.001G291600, Potri.005G150200, Potri.019G052800, Potri.012G003800, Potri.005G015200, Potri.014G186200, Potri.T109300, Potri.T144100, Potri.010G004200, Potri.005G000800, Potri.006G019200, Potri.005G248700, Potri.014G174500, Potri.013G126400, Potri.012G118400, Potri.010G020100, Potri.010G111500,
Potri.018G056700, Potri.008G100300, Potri.014G185500, Potri.014G060400, Potri.017G061600, Potri.012G022300, Potri.016G121800, Potri.019G057500, Potri.016G136500, Potri.008G113400, Potri.019G060700, Potri.T020700, Potri.T041000, Potri.003G221100, Potri.006G019300, Potri.016G100300, Potri.006G206000, Potri.015G095200, Potri.007G053500, Potri.010G078300, Potri.001G317800, Potri.006G110300, Potri.008G158800, Potri.005G133400, Potri.015G078200,
Potri.018G015300, Potri.001G269500, Potri.018G137600, Potri.006G003500, Potri.009G107900, Potri.004G093700, Potri.014G015300, Potri.007G095800, Potri.005G133000, Potri.010G185700, Potri.002G207100, Potri.017G109400, Potri.010G223800, Potri.008G168200, Potri.015G005700, Potri.010G081300, Potri.005G035100, Potri.013G000100, Potri.010G152700, Potri.005G132400, Potri.005G158600, Potri.001G137500, Potri.013G157500, Potri.016G036000, Potri.009G064000,
Potri.012G043400, Potri.014G039300, Potri.005G063400, Potri.005G022000, Potri.006G261200, Potri.001G332200, Potri.002G122100, Potri.014G118300, Potri.014G042600, Potri.005G212300, Potri.001G000600, Potri.005G036100, Potri.002G260500, Potri.006G154100, Potri.008G035100, Potri.002G147200, Potri.002G117700, Potri.002G234200, Potri.008G177300, Potri.008G140400, Potri.008G224300, Potri.018G142600, Potri.001G354500, Potri.011G061800, Potri.014G050400,
Potri.004G166200, Potri.002G048000, Potri.001G002600, Potri.005G207800, Potri.008G149200, Potri.006G131300, Potri.009G145900, Potri.010G128000, Potri.008G152600, Potri.018G100500, Potri.003G004300, Potri.003G109500, Potri.016G086200, Potri.017G085000, Potri.017G075700, Potri.004G162400, Potri.009G108000, Potri.008G128500, Potri.002G193300, Potri.010G091700, Potri.001G383600, Potri.006G222700
